# Cationic antimicrobial peptide (CAMP) resistance - Sphingobium indicum UT26S
KEGG pathway sjp01503
Organism: Sphingobium indicum UT26S (Prokaryotes > Bacteria > Alphaproteobacteria > Sphingobium)
The steps and any description are KEGG's general ones. This genome's genes are matched to them by orthology.
Class: Human Diseases > Drug resistance: antimicrobial

Cationic antimicrobial peptides (CAMPs) play an important role in host defense against microbial infection and are key components of the innate immune response. These are found among all classes of life ranging from prokaryotes to humans. In addition to the natural peptides, thousands of synthetic variants have been produced. CAMPs weaken the integrity of the bacterial inner and outer membranes and subsequently kill bacterial cells. On the other hand, bacteria have developed a number of mechanisms against CAMPs. These resistance mechanisms include decreased affinity to CAMPs by substitution of anionic cell surface constituents with cationic molecules; biosynthesis and crosslinking of cell envelope components; external trapping mechanisms that bind or neutralize the CAMPs by direct secretion of proteins, or the release of CAMPs binding molecules from the host cell surface; membrane efflux pumps; and production of peptidases.

Interactions and regulation (reference wiring, genes placed by orthology):
* SJA_C1-17740 [prtC] inhibits LL-37.
* hlyD group (hlyD, SJA_C1-25730 [acrA], SJA_C2-03260 [acrA], SJA_C2-05260 [acrA]) binds acrB group (acrB, SJA_C1-25720 [acrB], SJA_C2-03270 [acrB], SJA_C2-05250 [acrB]).
* The complex of hlyD group + acrB group binds SJA_C1-25090 [tolC].

Genes:
* SJA_C1-17740: putative cadherin [K01406; EC 3.4.24.40]
* amiA (SJA_C1-07670): N-acetylmuramoyl-L-alanine amidase [K01448; EC 3.5.1.28]
* SJA_C1-09000: putative protease [K04771; EC 3.4.21.107]
* SJA_C1-10230: putative serine protease [K04771; EC 3.4.21.107]
* SJA_C1-08250: peptidyl-prolyl cis-trans isomerase (rotamase) - cyclophilin family [K03767; EC 5.2.1.8]
* ppiA (SJA_C1-32740): peptidyl-prolyl cis-trans isomerase
* hlyD (SJA_C1-02860): HlyD-family secretion protein [K03585]
* acrA (SJA_C1-20440): acriflavin resistance protein
* SJA_C1-25730: HlyD-family secretion protein [K03585]
* SJA_C2-03260: HlyD-family secretion protein [K03585]
* SJA_C2-05260: HlyD-family secretion protein [K03585]
* acrB (SJA_C1-02870): hydrophobic/amphiphilic exporter-1 [K18138]
* acrB (SJA_C1-20430): hydrophobic/amphiphilic exporter-1 [K18138]
* SJA_C1-25720: RND-family efflux transporter [K18138]
* SJA_C2-03270: HAE1-family efflux protein [K18138]
* SJA_C2-05250: ArcB-family membrane transport protein [K18138]
* SJA_C1-25090: TolC-like protein [K12340]
